Organism: Scytalidium lignicola. Proteins placed by automatic annotation (unreviewed entries).

Other members. Genes: B7463_g12010 (A0A3E2GT31), B7463_g10661 (A0A3E2GXG4), B7463_g9912 (A0A3E2H0B4), B7463_g9307 (A0A3E2H0V7), B7463_g9292 (A0A3E2H1E0), B7463_g7205 (A0A3E2H784), B7463_g5721 (A0A3E2HB29), B7463_g4566 (A0A3E2HED3), B7463_g4697 (A0A3E2HEP2), B7463_g4438 (A0A3E2HEV5), B7463_g4109 (A0A3E2HFL1), B7463_g2541 (A0A3E2HK41), B7463_g1709 (A0A3E2HMP3), B7463_g668 (A0A3E2HQJ1)

Pathway: glycosylphosphatidylinositol-anchor biosynthesis (glycolipid biosynthesis) in Scytalidium lignicola.
